One subsystem of 16bestgem Nannochloropsis gaditana, a genome-scale metabolic model of Microchloropsis gaditana: 3 reactions and 15 genes.

1. 4-Hydroxyphenylethanol:NAD+ oxidoreductase
   H+ + (4-hydroxyphenyl)acetaldehyde + NADH => 4-tyrosol + NAD+  (cytosol)
   Genes: (Naga_100041g29) or (Naga_100017g5) or (Naga_100049g35) or (Naga_100641g4) or (Naga_100079g15)

2. L-tyrosine:pyruvate aminotransferase
   L-tyrosine + pyruvate <=> 3-(4-hydroxyphenyl)pyruvate + L-alanine  (cytosol)
   Genes: Naga_100019g9

3. tyrosine aminotransferase
   L-tyrosine + 2-oxoglutarate <=> 3-(4-hydroxyphenyl)pyruvate + L-glutamate  (cytosol)
   Genes: (Naga_100010g40) or (Naga_100017g28) or (Naga_100145g15) or (Naga_100041g30) or (Naga_100063g5) or (Naga_100144g10) or (Naga_100027g55) or (Naga_100041g30 and Naga_100010g40) or (Naga_100015g62) or (Naga_100003g167)

Genes: Naga_100041g29, Naga_100017g5, Naga_100049g35, Naga_100641g4, Naga_100079g15, Naga_100019g9, Naga_100010g40, Naga_100017g28, Naga_100145g15, Naga_100041g30, Naga_100063g5, Naga_100144g10, Naga_100027g55, Naga_100015g62, Naga_100003g167

Subsystem: L-tyrosine degradation III